A KEGG organism pathway
Organism: Glutamicibacter arilaitensis (Prokaryotes > Bacteria > Actinomycetota > Glutamicibacter)
The steps and any description are KEGG's general ones. This genome's genes are matched to them by orthology.

Reaction sequence 1:
Step 1: beta-D-Glucose 6-phosphate => D-Glucono-1,5-lactone 6-phosphate. beta-D-Glucose 6-phosphate + NADP+ <=> D-Glucono-1,5-lactone 6-phosphate + NADPH + H+ (R02736, EC 1.1.1.363, 1.1.1.49). Catalysed by glucose-6-phosphate 1-dehydrogenase: zwf (AARI_18900). Alternatively: beta-D-Glucose 6-phosphate + NAD+ <=> D-Glucono-1,5-lactone 6-phosphate + NADH + H+ (R10907, EC 1.1.1.363). Catalysed by glucose-6-phosphate 1-dehydrogenase: zwf.
Step 2: D-Glucono-1,5-lactone 6-phosphate => 6-Phospho-D-gluconate. D-Glucono-1,5-lactone 6-phosphate + H2O <=> 6-Phospho-D-gluconate (R02035, EC 3.1.1.31). Catalysed by 6-phosphogluconolactonase: pgl (AARI_18920).
Step 3: 6-Phospho-D-gluconate => D-Ribulose 5-phosphate. 6-Phospho-D-gluconate + NADP+ <=> D-Ribulose 5-phosphate + CO2 + NADPH + H+ (R01528, EC 1.1.1.44). Catalysed by 6-phosphogluconate dehydrogenase: gnd (AARI_15520). Alternatively: 6-Phospho-D-gluconate + NAD+ <=> D-Ribulose 5-phosphate + CO2 + NADH + H+ (R10221, EC 1.1.1.343). Catalysed by 6-phosphogluconate dehydrogenase: gnd.
Step 4: D-Ribulose 5-phosphate <=> D-Xylulose 5-phosphate (R01529, EC 5.1.3.1). Catalysed by ribulose-phosphate 3-epimerase: rpe (AARI_19650).
Step 5: From the product of step 3: D-Ribulose 5-phosphate <=> D-Ribose 5-phosphate. D-Ribose 5-phosphate <=> D-Ribulose 5-phosphate (R01056, EC 5.3.1.6). Catalysed by ribose 5-phosphate isomerase B: rpi (AARI_18550).
Step 6: D-Ribose 5-phosphate + D-Xylulose 5-phosphate <=> Sedoheptulose 7-phosphate + D-Glyceraldehyde 3-phosphate. Sedoheptulose 7-phosphate + D-Glyceraldehyde 3-phosphate <=> D-Ribose 5-phosphate + D-Xylulose 5-phosphate (R01641, EC 2.2.1.1). Catalysed by transketolase: tkt (AARI_18870), AARI_31590, AARI_31600.
Step 7: Sedoheptulose 7-phosphate + D-Glyceraldehyde 3-phosphate <=> D-Erythrose 4-phosphate + D-Fructose 6-phosphate (R08575, EC 2.2.1.2). Catalysed by transaldolase: tal (AARI_18880).
Step 8: D-Erythrose 4-phosphate + D-Xylulose 5-phosphate <=> D-Fructose 6-phosphate + D-Glyceraldehyde 3-phosphate. D-Fructose 6-phosphate + D-Glyceraldehyde 3-phosphate <=> D-Erythrose 4-phosphate + D-Xylulose 5-phosphate (R01067, EC 2.2.1.1). Catalysed by transketolase: tkt, AARI_31590, AARI_31600.
Step 9: D-Fructose 6-phosphate <=> alpha-D-Glucose 6-phosphate. alpha-D-Glucose 6-phosphate <=> D-Fructose 6-phosphate (R13199, EC 5.3.1.9). Catalysed by glucose-6-phosphate isomerase: pgi (AARI_18890).
Step 10: alpha-D-Glucose 6-phosphate <=> beta-D-Glucose 6-phosphate (R02739, EC 5.3.1.9). Catalysed by glucose-6-phosphate isomerase: pgi.

Reaction sequence 2:
Step 1: D-Ribulose 5-phosphate + Formaldehyde <=> D-arabino-Hex-3-ulose 6-phosphate (R05338, EC 4.1.2.43). Catalysed by 3-hexulose-6-phosphate synthase: rmpA (AARI_06580).
Step 2: D-arabino-Hex-3-ulose 6-phosphate <=> D-Fructose 6-phosphate (R05339, EC 5.3.1.27). Catalysed by 6-phospho-3-hexuloisomerase: rmpB (AARI_06570).
Step 3: D-Fructose 6-phosphate => D-Fructose 1,6-bisphosphate. ATP + D-Fructose 6-phosphate <=> ADP + D-Fructose 1,6-bisphosphate (R00756, EC 2.7.1.11). Catalysed by ATP-dependent phosphofructokinase / diphosphate-dependent phosphofructokinase: pfkA (AARI_23750).
Step 4: D-Fructose 1,6-bisphosphate <=> D-Glyceraldehyde 3-phosphate. D-Fructose 1,6-bisphosphate <=> Glycerone phosphate + D-Glyceraldehyde 3-phosphate (R01068, EC 4.1.2.13). Catalysed by fructose-bisphosphate aldolase, class II: fba (AARI_02070).

Further reactions:
D-Ribose 5-phosphate <=> 5-Phospho-alpha-D-ribose 1-diphosphate. ATP + D-Ribose 5-phosphate <=> AMP + 5-Phospho-alpha-D-ribose 1-diphosphate (R01049, EC 2.7.6.1). Catalysed by ribose-phosphate pyrophosphokinase: prs (AARI_07970).
D-Fructose 6-phosphate <=> D-Fructose 1,6-bisphosphate. Diphosphate + D-Fructose 6-phosphate <=> Orthophosphate + D-Fructose 1,6-bisphosphate (R00764, EC 2.7.1.90). Catalysed by ATP-dependent phosphofructokinase / diphosphate-dependent phosphofructokinase: pfkA.
D-Fructose 1,6-bisphosphate => D-Fructose 6-phosphate. D-Fructose 1,6-bisphosphate + H2O <=> D-Fructose 6-phosphate + Orthophosphate (R00762, EC 3.1.3.11). Catalysed by fructose-1,6-bisphosphatase II: glpX (AARI_07650).
alpha-D-Glucose 6-phosphate <=> beta-D-Fructose 6-phosphate (R02740, EC 5.3.1.9). Catalysed by glucose-6-phosphate isomerase: pgi.
D-Gluconic acid => 6-Phospho-D-gluconate. ATP + D-Gluconic acid <=> ADP + 6-Phospho-D-gluconate (R01737, EC 2.7.1.12). Catalysed by gluconokinase: gntK (AARI_01600), AARI_15480.
D-Ribose <=> D-Ribose 5-phosphate. ATP + D-Ribose <=> ADP + D-Ribose 5-phosphate (R01051, EC 2.7.1.15). Catalysed by ribokinase: rbsK (AARI_27570).
alpha-D-Ribose 1-phosphate <=> D-Ribose 5-phosphate (R01057, EC 5.4.2.2). Catalysed by phosphoglucomutase: pgm (AARI_00640).
2-Deoxy-D-ribose 5-phosphate <=> D-Glyceraldehyde 3-phosphate. 2-Deoxy-D-ribose 5-phosphate <=> D-Glyceraldehyde 3-phosphate + Acetaldehyde (R01066, EC 4.1.2.4). Catalysed by deoxyribose-phosphate aldolase: deoC (AARI_08230).
Deoxyribose <=> 2-Deoxy-D-ribose 5-phosphate. 2-Deoxy-D-ribose 5-phosphate + ADP <=> Deoxyribose + ATP (R02750, EC 2.7.1.15). Catalysed by ribokinase: rbsK.

This pathway is Pentose phosphate pathway - Glutamicibacter arilaitensis.
KEGG pathway aai00030
Class: Metabolism > Carbohydrate metabolism

The pentose phosphate pathway is a process of glucose turnover that produces NADPH as reducing equivalents and pentoses as essential parts of nucleotides. There are two different phases in the pathway. One is irreversible oxidative phase in which glucose-6P is converted to ribulose-5P by oxidative decarboxylation, and NADPH is generated. The other is reversible non-oxidative phase in which phosphorylated sugars are interconverted to generate xylulose-5P, ribulose-5P, and ribose-5P. Phosphoribosyl pyrophosphate (PRPP) formed from ribose-5P is an activated compound used in the biosynthesis of histidine and purine/pyrimidine nucleotides. This pathway map also shows the Entner-Doudoroff pathway where 6-P-gluconate is dehydrated and then cleaved into pyruvate and glyceraldehyde-3P.

Modules complete in this genome:
Formaldehyde assimilation, ribulose monophosphate pathway (M00345)
Pentose phosphate pathway (Pentose phosphate cycle) (M00004)
PRPP biosynthesis, ribose-5P => PRPP (M00005)
Pentose phosphate pathway, oxidative phase, glucose-6P => ribulose-5P (M00006)
Pentose phosphate pathway, non-oxidative phase, fructose-6P => ribose-5P (M00007)
